LOC107432807 targets
Ziziphus jujuba, PlantRegMap

Product: ethylene-responsive transcription factor 3
Method: promoter scan with the factor's binding motif, no further support

Genes with the motif in their promoter (1378):
LOC107403266, LOC107403282, LOC107403362, LOC107403382, LOC107403408, LOC107403421, LOC107403430, LOC107403439, LOC107403449, LOC107403463, LOC107403506, LOC107403507, LOC107403526, LOC107403537, LOC107403580, LOC107403587, LOC107403611, LOC107403624, LOC107403668, LOC107403688, LOC107403785, LOC107403808, LOC107403904, LOC107403936, LOC107403943,
LOC107404020, LOC107404027, LOC107404101, LOC107404115, LOC107404123, LOC107404186, LOC107404225, LOC107404235, LOC107404321, LOC107404325, LOC107404334, LOC107404352, LOC107404380, LOC107404543, LOC107404553, LOC107404557, LOC107404559, LOC107404592, LOC107404595, LOC107404639, LOC107404758, LOC107404760, LOC107404779, LOC107404800, LOC107404958,
LOC107404970, LOC107404984, LOC107405109, LOC107405136, LOC107405137, LOC107405138, LOC107405139, LOC107405170, LOC107405316, LOC107405326, LOC107405344, LOC107405376, LOC107405388, LOC107405392, LOC107405403, LOC107405412, LOC107405430, LOC107405433, LOC107405491, LOC107405525, LOC107405596, LOC107405605, LOC107405635, LOC107405669, LOC107405680,
LOC107405686, LOC107405697, LOC107405711, LOC107405735, LOC107405743, LOC107405745, LOC107405747, LOC107405903, LOC107405905, LOC107405953, LOC107405963, LOC107406006, LOC107406034, LOC107406057, LOC107406076, LOC107406091, LOC107406106, LOC107406122, LOC107406123, LOC107406145, LOC107406146, LOC107406149, LOC107406171, LOC107406203, LOC107406215,
LOC107406230, LOC107406232, LOC107406248, LOC107406255, LOC107406260, LOC107406272, LOC107406296, LOC107406328, LOC107406332, LOC107406368, LOC107406420, LOC107406432, LOC107406444, LOC107406456, LOC107406471, LOC107406510, LOC107406533, LOC107406549, LOC107406556, LOC107406582, LOC107406610, LOC107406692, LOC107406696, LOC107406736, LOC107406751,
LOC107406753, LOC107406877, LOC107406910, LOC107406919, LOC107406928, LOC107406930, LOC107406958, LOC107406975, LOC107407063, LOC107407120, LOC107407175, LOC107407188, LOC107407192, LOC107407243, LOC107407244, LOC107407245, LOC107407246, LOC107407251, LOC107407257, LOC107407258, LOC107407319, LOC107407326, LOC107407327, LOC107407356, LOC107407370,
LOC107407371, LOC107407372, LOC107407425, LOC107407428, LOC107407441, LOC107407475, LOC107407494, LOC107407496, LOC107407526, LOC107407527, LOC107407532, LOC107407533, LOC107407546, LOC107407547, LOC107407549, LOC107407555, LOC107407562, LOC107407582, LOC107407596, LOC107407604, LOC107407609, LOC107407612, LOC107407620, LOC107407623, LOC107407624,
LOC107407625, LOC107407626, LOC107407634, LOC107407635, LOC107407644, LOC107407645, LOC107407661, LOC107407673, LOC107407677, LOC107407681, LOC107407726, LOC107407734, LOC107407741, LOC107407742, LOC107407757, LOC107407760, LOC107407786, LOC107407787, LOC107407804, LOC107407827, LOC107407828, LOC107407833, LOC107407849, LOC107407856, LOC107407857,
LOC107407858, LOC107407894, LOC107407902, LOC107407904, LOC107407906, LOC107407907, LOC107407916, LOC107407918, LOC107407919, LOC107407927, LOC107407947, LOC107407950, LOC107407952, LOC107407953, LOC107407961, LOC107407971, LOC107407972, LOC107407975, LOC107407980, LOC107407984, LOC107408003, LOC107408021, LOC107408022, LOC107408032, LOC107408033,
LOC107408036, LOC107408037, LOC107408038, LOC107408039, LOC107408044, LOC107408045, LOC107408046, LOC107408049, LOC107408053, LOC107408060, LOC107408061, LOC107408073, LOC107408075, LOC107408079, LOC107408081, LOC107408085, LOC107408091, LOC107408092, LOC107408100, LOC107408101, LOC107408102, LOC107408111, LOC107408113, LOC107408114, LOC107408116,
LOC107408125, LOC107408127, LOC107408140, LOC107408141, LOC107408184, LOC107408190, LOC107408200, LOC107408206, LOC107408209, LOC107408210, LOC107408228, LOC107408236, LOC107408237, LOC107408244, LOC107408260, LOC107408261, LOC107408263, LOC107408264, LOC107408266, LOC107408269, LOC107408270, LOC107408271, LOC107408274, LOC107408277, LOC107408287,
LOC107408295, LOC107408296, LOC107408302, LOC107408304, LOC107408307, LOC107408308, LOC107408318, LOC107408319, LOC107408321, LOC107408322, LOC107408334, LOC107408335, LOC107408340, LOC107408341, LOC107408353, LOC107408354, LOC107408355, LOC107408356, LOC107408357, LOC107408359, LOC107408360, LOC107408363, LOC107408364, LOC107408366, LOC107408368,
LOC107408369, LOC107408379, LOC107408383, LOC107408385, LOC107408390, LOC107408391, LOC107408393, LOC107408395, LOC107408405, LOC107408406, LOC107408415, LOC107408420, LOC107408421, LOC107408422, LOC107408423, LOC107408429, LOC107408430, LOC107408437, LOC107408438, LOC107408441, LOC107408446, LOC107408454, LOC107408457, LOC107408458, LOC107408470,
LOC107408471, LOC107408472, LOC107408475, LOC107408481, LOC107408484, LOC107408499, LOC107408506, LOC107408536, LOC107408538, LOC107408551, LOC107408552, LOC107408562, LOC107408566, LOC107408572, LOC107408573, LOC107408584, LOC107408587, LOC107408603, LOC107408605, LOC107408613, LOC107408619, LOC107408626, LOC107408627, LOC107408632, LOC107408639,
LOC107408645, LOC107408652, LOC107408668, LOC107408670, LOC107408679, LOC107408682, LOC107408685, LOC107408696, LOC107408699, LOC107408704, LOC107408710, LOC107408711, LOC107408717, LOC107408719, LOC107408737, LOC107408744, LOC107408749, LOC107408753, LOC107408754, LOC107408796, LOC107408825, LOC107408826, LOC107408829, LOC107408830, LOC107408842,
LOC107408854, LOC107408866, LOC107408888, LOC107408892, LOC107408893, LOC107408900, LOC107408901, LOC107408903, LOC107408918, LOC107408919, LOC107408927, LOC107408933, LOC107408971, LOC107408972, LOC107408973, LOC107408978, LOC107408985, LOC107408986, LOC107408994, LOC107409001, LOC107409003, LOC107409025, LOC107409027, LOC107409038, LOC107409050,
LOC107409054, LOC107409055, LOC107409067, LOC107409068, LOC107409069, LOC107409082, LOC107409086, LOC107409087, LOC107409094, LOC107409105, LOC107409111, LOC107409114, LOC107409115, LOC107409119, LOC107409128, LOC107409133, LOC107409134, LOC107409135, LOC107409139, LOC107409145, LOC107409150, LOC107409151, LOC107409170, LOC107409171, LOC107409185,
LOC107409187, LOC107409189, LOC107409194, LOC107409196, LOC107409198, LOC107409209, LOC107409213, LOC107409222, LOC107409228, LOC107409231, LOC107409238, LOC107409243, LOC107409248, LOC107409251, LOC107409256, LOC107409260, LOC107409267, LOC107409273, LOC107409284, LOC107409289, LOC107409290, LOC107409294, LOC107409300, LOC107409311, LOC107409314,
LOC107409321, LOC107409326, LOC107409329, LOC107409336, LOC107409340, LOC107409341, LOC107409365, LOC107409366, LOC107409371, LOC107409375, LOC107409376, LOC107409383, LOC107409386, LOC107409387, LOC107409388, LOC107409390, LOC107409395, LOC107409397, LOC107409400, LOC107409421, LOC107409428, LOC107409443, LOC107409449, LOC107409455, LOC107409458,
LOC107409460, LOC107409463, LOC107409464, LOC107409486, LOC107409498, LOC107409501, LOC107409507, LOC107409515, LOC107409517, LOC107409533, LOC107409543, LOC107409549, LOC107409557, LOC107409563, LOC107409568, LOC107409569, LOC107409581, LOC107409583, LOC107409590, LOC107409601, LOC107409607, LOC107409616, LOC107409623, LOC107409640, LOC107409646,
LOC107409647, LOC107409655, LOC107409662, LOC107409664, LOC107409672, LOC107409675, LOC107409677, LOC107409686, LOC107409690, LOC107409698, LOC107409702, LOC107409706, LOC107409714, LOC107409719, LOC107409725, LOC107409790, LOC107409795, LOC107409796, LOC107409803, LOC107409808, LOC107409875, LOC107409905, LOC107409924, LOC107409943, LOC107409949,
LOC107409962, LOC107409967, LOC107410007, LOC107410060, LOC107410066, LOC107410099, LOC107410105, LOC107410145, LOC107410176, LOC107410195, LOC107410218, LOC107410219, LOC107410257, LOC107410267, LOC107410336, LOC107410337, LOC107410341, LOC107410346, LOC107410356, LOC107410362, LOC107410391, LOC107410439, LOC107410455, LOC107410490, LOC107410504,
LOC107410506, LOC107410527, LOC107410537, LOC107410576, LOC107410681, LOC107410682, LOC107410733, LOC107410736, LOC107410782, LOC107410824, LOC107410826, LOC107410848, LOC107410895, LOC107410924, LOC107410987, LOC107411011, LOC107411020, LOC107411079, LOC107411086, LOC107411135, LOC107411136, LOC107411168, LOC107411173, LOC107411261, LOC107411347,
LOC107411381, LOC107411443, LOC107411462, LOC107411500, LOC107411536, LOC107411574, LOC107411575, LOC107411588, LOC107411623, LOC107411641, LOC107411758, LOC107411768, LOC107411772, LOC107411879, LOC107411929, LOC107411980, LOC107412200, LOC107412206, LOC107412235, LOC107412256, LOC107412264, LOC107412271, LOC107412287, LOC107412322, LOC107412339,
LOC107412356, LOC107412371, LOC107412393, LOC107412455, LOC107412478, LOC107412518, LOC107412543, LOC107412566, LOC107412602, LOC107412649, LOC107412674, LOC107412687, LOC107412786, LOC107412808, LOC107412823, LOC107412834, LOC107412836, LOC107412869, LOC107412876, LOC107412902, LOC107412914, LOC107412917, LOC107412947, LOC107412950, LOC107412951,
LOC107413068, LOC107413105, LOC107413110, LOC107413123, LOC107413126, LOC107413163, LOC107413171, LOC107413172, LOC107413203, LOC107413210, LOC107413214, LOC107413251, LOC107413260, LOC107413261, LOC107413301, LOC107413317, LOC107413329, LOC107413415, LOC107413427, LOC107413506, LOC107413529, LOC107413583, LOC107413590, LOC107413729, LOC107413735,
LOC107413795, LOC107413839, LOC107413863, LOC107413994, LOC107414048, LOC107414062, LOC107414067, LOC107414086, LOC107414128, LOC107414165, LOC107414180, LOC107414220, LOC107414258, LOC107414260, LOC107414279, LOC107414315, LOC107414320, LOC107414402, LOC107414444, LOC107414458, LOC107414475, LOC107414520, LOC107414578, LOC107414588, LOC107414622,
LOC107414623, LOC107414668, LOC107414678, LOC107414692, LOC107414695, LOC107414706, LOC107414750, LOC107414846, LOC107414875, LOC107414900, LOC107414913, LOC107414925, LOC107414934, LOC107414985, LOC107414998, LOC107415035, LOC107415060, LOC107415075, LOC107415123, LOC107415152, LOC107415153, LOC107415160, LOC107415193, LOC107415263, LOC107415308,
LOC107415309, LOC107415327, LOC107415358, LOC107415371, LOC107415381, LOC107415400, LOC107415415, LOC107415450, LOC107415462, LOC107415526, LOC107415528, LOC107415550, LOC107415578, LOC107415583, LOC107415637, LOC107415645, LOC107415683, LOC107415698, LOC107415703, LOC107415732, LOC107415762, LOC107415781, LOC107415788, LOC107415800, LOC107415807,
LOC107415825, LOC107415845, LOC107415978, LOC107416005, LOC107416008, LOC107416020, LOC107416046, LOC107416048, LOC107416132, LOC107416166, LOC107416176, LOC107416239, LOC107416255, LOC107416264, LOC107416305, LOC107416323, LOC107416362, LOC107416363, LOC107416369, LOC107416386, LOC107416416, LOC107416420, LOC107416524, LOC107416539, LOC107416541,
LOC107416548, LOC107416555, LOC107416598, LOC107416602, LOC107416636, LOC107416645, LOC107416683, LOC107416685, LOC107416692, LOC107416877, LOC107416969, LOC107417003, LOC107417007, LOC107417041, LOC107417135, LOC107417155, LOC107417157, LOC107417161, LOC107417179, LOC107417308, LOC107417371, LOC107417381, LOC107417386, LOC107417391, LOC107417458,
LOC107417509, LOC107417545, LOC107417548, LOC107417613, LOC107417674, LOC107417682, LOC107417700, LOC107417713, LOC107417716, LOC107417844, LOC107417910, LOC107417921, LOC107417924, LOC107418025, LOC107418051, LOC107418062, LOC107418100, LOC107418120, LOC107418125, LOC107418154, LOC107418185, LOC107418194, LOC107418233, LOC107418245, LOC107418267,
LOC107418294, LOC107418317, LOC107418321, LOC107418420, LOC107418480, LOC107418481, LOC107418490, LOC107418496, LOC107418553, LOC107418561, LOC107418567, LOC107418686, LOC107418731, LOC107418782, LOC107418815, LOC107418836, LOC107418882, LOC107418890, LOC107418893, LOC107418904, LOC107418927, LOC107418957, LOC107418962, LOC107418978, LOC107419030,
LOC107419055, LOC107419065, LOC107419128, LOC107419216, LOC107419276, LOC107419301, LOC107419303, LOC107419333, LOC107419360, LOC107419401, LOC107419487, LOC107419567, LOC107419593, LOC107419627, LOC107419636, LOC107419654, LOC107419695, LOC107419717, LOC107419733, LOC107419751, LOC107419757, LOC107419774, LOC107419779, LOC107419793, LOC107419832,
LOC107419931, LOC107419952, LOC107419958, LOC107419960, LOC107419962, LOC107420015, LOC107420062, LOC107420064, LOC107420073, LOC107420126, LOC107420168, LOC107420172, LOC107420176, LOC107420221, LOC107420251, LOC107420263, LOC107420284, LOC107420291, LOC107420322, LOC107420365, LOC107420384, LOC107420408, LOC107420416, LOC107420418, LOC107420447,
LOC107420520, LOC107420523, LOC107420542, LOC107420555, LOC107420559, LOC107420593, LOC107420691, LOC107420696, LOC107420705, LOC107420717, LOC107420741, LOC107420774, LOC107420846, LOC107420873, LOC107420901, LOC107420920, LOC107420932, LOC107420936, LOC107420954, LOC107420957, LOC107420966, LOC107420967, LOC107420973, LOC107421013, LOC107421023,
LOC107421064, LOC107421066, LOC107421069, LOC107421079, LOC107421138, LOC107421199, LOC107421200, LOC107421201, LOC107421213, LOC107421273, LOC107421318, LOC107421343, LOC107421398, LOC107421491, LOC107421551, LOC107421563, LOC107421623, LOC107421656, LOC107421680, LOC107421687, LOC107421701, LOC107421738, LOC107421758, LOC107421759, LOC107421785,
LOC107421806, LOC107421821, LOC107421830, LOC107421832, LOC107421844, LOC107421876, LOC107421882, LOC107421888, LOC107421894, LOC107421961, LOC107421964, LOC107421982, LOC107422034, LOC107422041, LOC107422166, LOC107422209, LOC107422216, LOC107422240, LOC107422255, LOC107422344, LOC107422356, LOC107422357, LOC107422469, LOC107422569, LOC107422626,
LOC107422665, LOC107422671, LOC107422682, LOC107422710, LOC107422715, LOC107422736, LOC107422900, LOC107422908, LOC107422925, LOC107423002, LOC107423009, LOC107423037, LOC107423058, LOC107423066, LOC107423068, LOC107423177, LOC107423255, LOC107423285, LOC107423308, LOC107423416, LOC107423422, LOC107423435, LOC107423454, LOC107423510, LOC107423533,
LOC107423548, LOC107423586, LOC107423655, LOC107423710, LOC107423714, LOC107423742, LOC107423797, LOC107423853, LOC107423888, LOC107423917, LOC107423957, LOC107423961, LOC107423987, LOC107423996, LOC107424016, LOC107424059, LOC107424171, LOC107424237, LOC107424359, LOC107424519, LOC107424522, LOC107424595, LOC107424603, LOC107424613, LOC107424679,
LOC107424713, LOC107424718, LOC107424724, LOC107424796, LOC107424811, LOC107424822, LOC107424828, LOC107424889, LOC107424925, LOC107424942, LOC107424949, LOC107424982, LOC107425010, LOC107425011, LOC107425038, LOC107425136, LOC107425225, LOC107425227, LOC107425246, LOC107425260, LOC107425267, LOC107425271, LOC107425317, LOC107425354, LOC107425413,
LOC107425452, LOC107425558, LOC107425583, LOC107425588, LOC107425701, LOC107425711, LOC107425732, LOC107425888, LOC107425894, LOC107425899, LOC107425934, LOC107425935, LOC107425973, LOC107426029, LOC107426036, LOC107426037, LOC107426067, LOC107426075, LOC107426091, LOC107426097, LOC107426221, LOC107426227, LOC107426233, LOC107426282, LOC107426329,
LOC107426346, LOC107426350, LOC107426351, LOC107426384, LOC107426419, LOC107426442, LOC107426461, LOC107426590, LOC107426597, LOC107426623, LOC107426665, LOC107426680, LOC107426723, LOC107426741, LOC107426745, LOC107426749, LOC107426770, LOC107426849, LOC107426855, LOC107426856, LOC107426871, LOC107426881, LOC107426919, LOC107426948, LOC107427021,
LOC107427043, LOC107427099, LOC107427165, LOC107427212, LOC107427327, LOC107427353, LOC107427386, LOC107427394, LOC107427401, LOC107427488, LOC107427489, LOC107427502, LOC107427520, LOC107427527, LOC107427541, LOC107427614, LOC107427631, LOC107427638, LOC107427724, LOC107427779, LOC107427786, LOC107427794, LOC107427797, LOC107427823, LOC107427864,
LOC107427942, LOC107427957, LOC107427959, LOC107427991, LOC107427993, LOC107428011, LOC107428019, LOC107428056, LOC107428067, LOC107428112, LOC107428122, LOC107428125, LOC107428128, LOC107428195, LOC107428220, LOC107428222, LOC107428303, LOC107428307, LOC107428321, LOC107428324, LOC107428326, LOC107428338, LOC107428345, LOC107428385, LOC107428395,
LOC107428397, LOC107428426, LOC107428446, LOC107428504, LOC107428505, LOC107428609, LOC107428633, LOC107428642, LOC107428688, LOC107428699, LOC107428731, LOC107428822, LOC107428857, LOC107428876, LOC107428929, LOC107428960, LOC107428969, LOC107428972, LOC107429033, LOC107429174, LOC107429181, LOC107429196, LOC107429240, LOC107429247, LOC107429351,
LOC107429370, LOC107429402, LOC107429459, LOC107429473, LOC107429477, LOC107429550, LOC107429559, LOC107429566, LOC107429585, LOC107429603, LOC107429631, LOC107429637, LOC107429641, LOC107429679, LOC107429684, LOC107429692, LOC107429695, LOC107429703, LOC107429705, LOC107429725, LOC107429819, LOC107429825, LOC107429827, LOC107429834, LOC107429838,
LOC107429842, LOC107429892, LOC107429913, LOC107429969, LOC107429974, LOC107430065, LOC107430077, LOC107430079, LOC107430148, LOC107430167, LOC107430179, LOC107430212, LOC107430238, LOC107430278, LOC107430291, LOC107430373, LOC107430394, LOC107430404, LOC107430434, LOC107430448, LOC107430449, LOC107430464, LOC107430478, LOC107430535, LOC107430611,
LOC107430618, LOC107430623, LOC107430792, LOC107430802, LOC107430803, LOC107430840, LOC107430873, LOC107430898, LOC107430966, LOC107430968, LOC107430986, LOC107431072, LOC107431115, LOC107431121, LOC107431315, LOC107431323, LOC107431371, LOC107431400, LOC107431401, LOC107431403, LOC107431410, LOC107431490, LOC107431511, LOC107431632, LOC107431691,
LOC107431714, LOC107431716, LOC107431720, LOC107431758, LOC107431761, LOC107431768, LOC107431780, LOC107431785, LOC107431794, LOC107431797, LOC107431801, LOC107431831, LOC107431852, LOC107431861, LOC107431911, LOC107431922, LOC107431989, LOC107432006, LOC107432031, LOC107432032, LOC107432048, LOC107432070, LOC107432086, LOC107432091, LOC107432141,
LOC107432171, LOC107432202, LOC107432217, LOC107432230, LOC107432280, LOC107432298, LOC107432343, LOC107432357, LOC107432374, LOC107432387, LOC107432414, LOC107432449, LOC107432457, LOC107432483, LOC107432500, LOC107432584, LOC107432807, LOC107432817, LOC107432914, LOC107432962, LOC107432967, LOC107433041, LOC107433076, LOC107433086, LOC107433089,
LOC107433136, LOC107433167, LOC107433171, LOC107433178, LOC107433238, LOC107433256, LOC107433302, LOC107433316, LOC107433327, LOC107433328, LOC107433353, LOC107433358, LOC107433366, LOC107433375, LOC107433386, LOC107433459, LOC107433495, LOC107433523, LOC107433599, LOC107433673, LOC107433683, LOC107433692, LOC107433780, LOC107433789, LOC107433826,
LOC107433887, LOC107433978, LOC107433980, LOC107433987, LOC107434031, LOC107434155, LOC107434246, LOC107434309, LOC107434346, LOC107434349, LOC107434367, LOC107434429, LOC107434447, LOC107434467, LOC107434472, LOC107434483, LOC107434487, LOC107434489, LOC107434495, LOC107434561, LOC107434588, LOC107434716, LOC107434808, LOC107434810, LOC107434829,
LOC107434857, LOC107434869, LOC107434875, LOC107434887, LOC107434970, LOC107434994, LOC107434997, LOC107435090, LOC107435102, LOC107435131, LOC107435140, LOC107435156, LOC107435173, LOC107435183, LOC107435193, LOC107435272, LOC107435279, LOC107435283, LOC107435310, LOC107435316, LOC107435336, LOC107435383, LOC107435392, LOC107435434, LOC107435436,
LOC107435443, LOC107435456, LOC107435492, LOC107435515, LOC107435529, LOC107435678, LOC107435718, LOC107435831, LOC107435851, LOC107435901, LOC107435940, LOC107435943, LOC107435963, LOC107435987, LOC107435998, TRNAA-AGC, TRNAA-CGC, TRNAE-CUC, TRNAE-UUC, TRNAF-GAA, TRNAL-AAG, TRNAN-GUU, TRNAP-AGG, TRNAR-CCU, TRNAR-UCU,
TRNAS-CGA, TRNAS-GCU, TRNAW-CCA
